Organism: Zea mays
Source: MapMan bin assignment (MapMan store resource 537)

Genes assigned to this bin (1):
- LOC100272939 (ku70-binding protein)

MapMan bin: Protein modification > targeting peptide maturation > mitochondrion > preprotein processing peptidase (ATP23)
Identifier: 18.11.2.5
Parent bin: Protein modification > targeting peptide maturation > mitochondrion
